Organism: Streptococcus cuniculi. Proteins placed by automatic annotation (unreviewed entries).

Member: glycerol-3-phosphate dehydrogenase [NAD(P)(+)] (EC 1.1.1.94); glycerol-3-phosphate dehydrogenase (NAD(+)) (EC 1.1.1.8). Genes: gpsA (BU202_07850, A0A1Q8E6Y7)
  sn-glycerol 3-phosphate + NAD(+) = dihydroxyacetone phosphate + NADH + H(+) [RHEA:11092]
  sn-glycerol 3-phosphate + NADP(+) = dihydroxyacetone phosphate + NADPH + H(+) [RHEA:11096]

Pathway: glycerophospholipid metabolism (membrane lipid metabolism) in Streptococcus cuniculi.
